MapMan bin: Protein translocation > mitochondrion > inner mitochondrion membrane presequence-dependent insertion system > membrane insertase (Oxa1)
Species: Ananas comosus
Database: MapMan bin assignment (PLAZA 5.0)
Identifier: 23.2.5.1
Parent bin: Protein translocation > mitochondrion > inner mitochondrion membrane presequence-dependent insertion system

Genes assigned to this bin (1):
- Aco015580
